Organism: Homo sapiens
Modification: phosphorylation
Evidence: text mining, prediction, high-throughput screens or automatic expansion of pathway diagrams; not curated as such by hand; the effect may be indirect

Proteins and sites reported downstream:
1. NOS3: Tyr81 [REACH; PMID 32653904]; Ser1177 [REACH; PMID 29176668]

Upstream protein: PIEZO1
Protein name: Piezo-type mechanosensitive ion channel component 1